MARCHF5
Organism: Homo sapiens
Evidence: text mining, prediction, high-throughput screens or automatic expansion of pathway diagrams; not curated as such by hand
Identifier: Q9NX47
Protein name: E3 ubiquitin-protein ligase MARCHF5

Text-mined or predicted regulation:
1. Transcription factors without a cited paper, each regulates transcription of MARCHF5: CTCF, FOS, GATA2, STAT1 [PAZAR, DoRothEA confidence D]